TCA cycle in Corynebacterium phocae M408 89 1
Subsystem of EMBL GEMs Corynebacterium phocae M408 89 1, a genome-scale metabolic model of Corynebacterium phocae M408 89 1. It holds 3 reactions and 3 genes.
The model file names no subsystems; reactions are grouped by the subsystem or pathway that their identifiers have in BiGG, VMH, KEGG or MetaCyc, so a group may be only a fragment of its pathway.

- ATP + Bicarbonate + Pyruvate → ADP + H+ + Oxaloacetate + Phosphate in the cytosol. Pyruvate carboxylase (EC 6.4.1.1), encoded by WP_075733834.1 or WP_084559754.1.
- Nicotinamide adenine dinucleotide + Dihydrolipoamide → H+ + Nicotinamide adenine dinucleotide - reduced + Lipoamide in the cytosol. Pyruvate dehydrogenase (dihydrolipoamide dehydrogenase) reversible (EC 1.8.1.4), encoded by WP_075732546.1.
- 2-Oxoglutarate + H+ + Lipoamide ⇌ CO2 + S Succinyldihydrolipoamide in the cytosol. Oxoglutarate dehydrogenase (lipoamide) (EC 1.2.4.2), no gene assigned.

Genes: WP_075733834.1, WP_084559754.1, WP_075732546.1